A KEGG organism pathway
Organism: Labilibaculum antarcticum (Prokaryotes > Bacteria > Bacteroidota > Labilibaculum)
Projected from a reference pathway through KEGG orthologs, so not all of it need apply to this organism.

[Reactions]
L-Selenocysteine => L-Alanine + Hydrogen selenide. L-Selenocysteine + Reduced acceptor <=> Hydrogen selenide + L-Alanine + Acceptor (R03599, EC 4.4.1.16). Catalysed by cysteine desulfurase / selenocysteine lyase: ALGA_2045.
Hydrogen selenide => Selenophosphoric acid. ATP + Hydrogen selenide + H2O <=> AMP + Selenophosphoric acid + Orthophosphate (R03595, EC 2.7.9.3). Catalysed by selenide, water dikinase: ALGA_2139.
Selenate => Adenylyl selenate. ATP + Selenate <=> Diphosphate + Adenylyl selenate (R04929, EC 2.7.7.4). Catalysed by sulfate adenylyltransferase subunit 1: ALGA_0633; sulfate adenylyltransferase subunit 2: ALGA_0634.
L-Selenocystathionine => Selenohomocysteine. L-Selenocystathionine + H2O <=> Selenohomocysteine + Ammonia + Pyruvate (R04941, EC 4.4.1.13). Catalysed by cysteine-S-conjugate beta-lyase: ALGA_2393.
Selenohomocysteine => L-Selenomethionine. Selenohomocysteine + 5-Methyltetrahydropteroyltri-L-glutamate <=> L-Selenomethionine + Tetrahydropteroyltri-L-glutamate (R09365, EC 2.1.1.13). Catalysed by 5-methyltetrahydrofolate--homocysteine methyltransferase: ALGA_2313.
L-Selenomethionine => Selenomethionyl-tRNA(Met). ATP + L-Selenomethionine + tRNA(Met) <=> AMP + Diphosphate + Selenomethionyl-tRNA(Met) (R04773, EC 6.1.1.10). Catalysed by methionyl-tRNA synthetase: ALGA_0771.
Selenite => Hydrogen selenide. Hydrogen selenide + 3 NADP+ + 3 H2O <=> Selenite + 3 NADPH + 5 H+ (R03596, EC 1.8.1.9). Catalysed by thioredoxin reductase (NADPH): ALGA_0644.
Methylselenic acid => Methaneselenol. 2 NADPH + 2 H+ + Methylselenic acid <=> 2 NADP+ + 2 H2O + Methaneselenol (R09372, EC 1.8.1.9). Catalysed by thioredoxin reductase (NADPH): ALGA_0644.

Name of this pathway: Selenocompound metabolism - Labilibaculum antarcticum
KEGG pathway mbas00450
Class: Metabolism > Metabolism of other amino acids
